# Cellular respiration > oxidative phosphorylation > cytochrome c oxidase complex > core components > component COX6b

Organism: Avicennia marina
Source: MapMan bin assignment (PLAZA 5.0)

Genes assigned to this bin (1):
- MSTRG.24444

Identifier: 2.4.5.1.7
Parent bin: Cellular respiration > oxidative phosphorylation > cytochrome c oxidase complex > core components
